EMBL GEMs Sphingobium lactosutens DS20: Alanine and Aspartate Metabolism
Organism: Sphingobium lactosutens DS20
7 reactions and 7 genes.
The model file names no subsystems; reactions are grouped by the subsystem or pathway that their identifiers have in BiGG, VMH, KEGG or MetaCyc, so a group may be only a fragment of its pathway.

reaction | equation | compartment | EC | gene rule | PMID
Alanine racemase | L-Alanine <=> D-Alanine | cytosol | 5.1.1.1 | WP_021225826.1 | -
L-alanine transaminase | 2-Oxoglutarate + L-Alanine <=> L-Glutamate + Pyruvate | cytosol | 2.6.1.2 | WP_021227912.1 | -
Aspartate transaminase | 2-Oxoglutarate + L-Aspartate <=> L-Glutamate + Oxaloacetate | cytosol | 2.6.1.1 | WP_021225316.1 or WP_021225520.1 | -
L-asparaginase | L-Asparagine + H2O => L-Aspartate + Ammonium | cytosol | 3.5.1.38 | WP_021226879.1 | -
Asparagine synthase (glutamine-hydrolysing) | L-Aspartate + ATP + L-Glutamine + H2O => AMP + L-Asparagine + L-Glutamate + H+ + Diphosphate | cytosol | 6.3.5.4 | WP_021224871.1 | -
Asparagine synthetase | L-Aspartate + ATP + Ammonium => AMP + L-Asparagine + H+ + Diphosphate | cytosol | 6.3.1.1 | WP_021226879.1 | -
L-aspartate oxidase | L-Aspartate + H2O + O2 => Hydrogen peroxide + Ammonium + Oxaloacetate | cytosol | 1.4.3.2 | WP_021225939.1 | -